# Fastkd2
Organism: Mus musculus (translated from human by orthology)
Evidence: text mining, prediction, high-throughput screens or automatic expansion of pathway diagrams; not curated as such by hand
Identifier: Q922E6
Protein name: FAST kinase domain-containing protein 2, mitochondrial

Text-mined or predicted regulation:
1. Hif1a (Hypoxia-inducible factor 1-alpha) regulates transcription of Fastkd2 [HTRIdb, PAZAR, DoRothEA confidence D; PMID 19828020]
2. Transcription factors without a cited paper, each regulates transcription of Fastkd2: Ctcf, Ets1, Foxa1, Hnf4a, Mitf, Sox2, Tp53 [PAZAR, DoRothEA confidence D]; Zbtb33 [ENCODE-proximal]